Metabolic network seed_Opt171101_1 of Streptococcus pneumoniae (strain ATCC BAA-255 / R6): one group of reactions.

- Nicotinamide amidohydrolase (rxn00938): nicotinamide + H2O => nicotinate + NH4(+) [cytoplasm]. Genes: peg.1437
- Thiamin hydrolase (rxn01537): 4-amino-5-hydroxymethyl-2-methylpyrimidine + H(+) + 5-(2-hydroxyethyl)-4-methylthiazole <=> thiamine + H2O [cytoplasm]. Genes: peg.628 or peg.634
- R04336 (rxn03012): (S)-2-amino-6-oxoheptanedioate => H(+) + (S)-2,3,4,5-tetrahydrodipicolinate + H2O [cytoplasm]
- L-Arginine iminohydrolase (rxn00395): L-arginine + H2O => NH4(+) + L-citrulline [cytoplasm]. Genes: peg.1952 and peg.1953
- dCMP aminohydrolase (rxn01217): H(+) + dCMP + H2O => dUMP + NH4(+) [cytoplasm]. Genes: peg.654
- IMP 1,2-hydrolase (decyclizing) (rxn00832): IMP + H2O <=> 5-formamido-1-(5-phospho-D-ribosyl)imidazole-4-carboxamide [cytoplasm]. Genes: peg.2105
- 5,10-Methenyltetrahydrofolate 5-hydrolase (decyclizing) (rxn01211): (6R)-10-formyltetrahydrofolate + H(+) <=> (6R)-5,10-methenyltetrahydrofolate + H2O [cytoplasm]. Genes: peg.2115
- 2,5-Diaminopyrimidine nucleoside triphosphate mutase (rxn03421): 2,5-diamino-6-ribosylamino-4(3H)pyrimidinone 5'-triphosphate <=> 2,5-Diamino-6-(5'-triphosphoryl-3',4'-trihydroxy-2'-oxopentyl)-amino-4-oxopyrimidine [cytoplasm]. Genes: peg.268
- GTP 8,9-hydrolase (rxn00302): GTP + 4 H(+) + H2O => Formamidopyrimidine nucleoside triphosphate [cytoplasm]. Genes: peg.268
- formamidopyrimidine nucleoside triphosphate amidohydrolase (rxn03419): 2,5-diamino-6-ribosylamino-4(3H)pyrimidinone 5'-triphosphate + H(+) + formate <=> Formamidopyrimidine nucleoside triphosphate + H2O [cytoplasm]. Genes: peg.268
- 2-Amino-4-hydroxy-6-(erythro-1,2,3-trihydroxypropyl) dihydropteridine triphosphate hydrolase (rxn03174): 2,5-Diamino-6-(5'-triphosphoryl-3',4'-trihydroxy-2'-oxopentyl)-amino-4-oxopyrimidine => 7,8-Dihydroneopterin 3'-triphosphate + 3 H(+) + H2O [cytoplasm]. Genes: peg.268
- D-glucosamine-6-phosphate aminohydrolase (ketol isomerizing) (rxn00552): alpha-D-glucosamine 6-phosphate + H2O => beta-D-fructose 6-phosphate + NH4(+) [cytoplasm]. Genes: peg.2074
- GTP 7,8-8,9-dihydrolase (diphosphate-forming) (rxn00300): GTP + 3 H2O => 2,5-diamino-6-hydroxy-4-(5-phosphoribosylamino)-pyrimidine + diphosphate + 2 H(+) + formate [cytoplasm]. Genes: peg.162
- 2,5-Diamino-6-hydroxy-4-(5-phosphoribosylamino)-pyrimidine 2-aminohydrolase (rxn02475): 2,5-diamino-6-hydroxy-4-(5-phosphoribosylamino)-pyrimidine + H(+) + H2O => 5-Amino-6--5-phosphoribosylaminouracil + NH4(+) [cytoplasm]. Genes: peg.164
- GTP 7,8-8,9-dihydrolase (rxn00299): GTP + H2O => 7,8-Dihydroneopterin 3'-triphosphate + formate [cytoplasm]. Genes: peg.268
- N-Acetyl-D-glucosamine-6-phosphate amidohydrolase (rxn01484): alpha-D-glucosamine 6-phosphate + acetate <=> N-acetyl-beta-D-glucosamine 6-phosphate + H2O [cytoplasm]. Genes: peg.1864
- Cytidine aminohydrolase (rxn01368): cytidine + H(+) + H2O => uridine + NH4(+) [cytoplasm]. Genes: peg.1187 or peg.746
- L-Asparagine amidohydrolase (rxn00342): L-asparagine + H2O => L-aspartate + NH4(+) [cytoplasm]. Genes: peg.1810
- N6-Acetyl-LL-2,6-diaminoheptanedioate amidohydrolase (rxn01972): N-acetyl-(2S,6S)-2,6-diaminopimelate + H2O <=> acetate + (2S,6S)-2,6-diaminopimelate [cytoplasm]. Genes: peg.1903
- Agmatine iminohydrolase (rxn01029): agmatine + H2O => N-carbamoylputrescine + NH4(+) [cytoplasm]. Genes: peg.822
- carbamate hydro-lyase (rxn05064): CO2 + NH4(+) <=> 2 H(+) + carbamate [cytoplasm]
- N-Carbamoylputrescine amidohydrolase (rxn00853): N-carbamoylputrescine + 2 H(+) + H2O => putrescine + CO2 + NH4(+) [cytoplasm]. Genes: peg.823
- Deoxycytidine aminohydrolase (rxn01800): H(+) + 2'-deoxycytidine + H2O => 2'-deoxyuridine + NH4(+) [cytoplasm]. Genes: peg.1187 or peg.746
- (S)-dihydroorotate amidohydrolase (rxn01465): (S)-dihydroorotate + H2O <=> N-carbamoyl-L-aspartate + H(+) [cytoplasm]. Genes: peg.1053

Group: Hydrolases: acting on carbon-nitrogen bonds, other than peptide bonds (EC 3.5)
